Organism: Maribacter algicola. Proteins placed by automatic annotation (unreviewed entries).

Sub-pathway: (S)-tetrahydrodipicolinate from L-aspartate
Step 1 of 4: aspartate kinase (EC 2.7.2.4). Genes: DZC72_03515 (A0A3R8R136)
  L-aspartate + ATP = 4-phospho-L-aspartate + ADP [RHEA:23776]
Step 1 of 4: aspartate kinase (EC 2.7.2.4); homoserine dehydrogenase (EC 1.1.1.3). Genes: DZC72_09510 (A0A3R8PWF7), DZC72_16275 (A0A426RG09)
  L-aspartate + ATP = 4-phospho-L-aspartate + ADP [RHEA:23776]
  L-homoserine + NADP(+) = L-aspartate 4-semialdehyde + NADPH + H(+) [RHEA:15761]
  L-homoserine + NAD(+) = L-aspartate 4-semialdehyde + NADH + H(+) [RHEA:15757]
Step 2 of 4: aspartate-semialdehyde dehydrogenase (EC 1.2.1.11). Genes: asd (DZC72_06075, A0A426RMC2)
  L-aspartate 4-semialdehyde + phosphate + NADP(+) = 4-phospho-L-aspartate + NADPH + H(+) [RHEA:24284]
Step 3 of 4: 4-hydroxy-tetrahydrodipicolinate synthase (EC 4.3.3.7). Genes: dapA (DZC72_12405, A0A3R8PXA8)
  L-aspartate 4-semialdehyde + pyruvate = (2S,4S)-4-hydroxy-2,3,4,5-tetrahydrodipicolinate + H2O + H(+) [RHEA:34171]
Step 4 of 4: 4-hydroxy-tetrahydrodipicolinate reductase (EC 1.17.1.8). Genes: dapB (DZC72_14685, A0A3R8RZT4)
  (S)-2,3,4,5-tetrahydrodipicolinate + NAD(+) + H2O = (2S,4S)-4-hydroxy-2,3,4,5-tetrahydrodipicolinate + NADH + H(+) [RHEA:35323]
  (S)-2,3,4,5-tetrahydrodipicolinate + NADP(+) + H2O = (2S,4S)-4-hydroxy-2,3,4,5-tetrahydrodipicolinate + NADPH + H(+) [RHEA:35331]

Sub-pathway: DL-2,6-diaminopimelate from LL-2,6-diaminopimelate
Step 1 of 1: diaminopimelate epimerase (EC 5.1.1.7). Genes: dapF (DZC72_11155, A0A3R8RLH6)
  (2S,6S)-2,6-diaminopimelate = meso-2,6-diaminopimelate [RHEA:15393]

Sub-pathway: L-lysine from DL-2,6-diaminopimelate
Step 1 of 1: diaminopimelate decarboxylase (EC 4.1.1.20). Genes: lysA (DZC72_00120, A0A3R8PYC5)
  meso-2,6-diaminopimelate + H(+) = L-lysine + CO2 [RHEA:15101]

Pathway: L-lysine biosynthesis via DAP pathway (amino-acid biosynthesis) in Maribacter algicola.
